A KEGG organism pathway
Organism: Thalassospira xiamenensis (Prokaryotes > Bacteria > Alphaproteobacteria > Thalassospira)
The steps and any description are KEGG's general ones. This genome's genes are matched to them by orthology.

Reactions:
  1D-myo-Inositol 3-phosphate => myo-Inositol. 1D-myo-Inositol 3-phosphate + H2O <=> myo-Inositol + Orthophosphate (R01187, EC 3.1.3.25). Catalysed by myo-inositol-1(or 4)-monophosphatase: TH3_04675, TH3_07065.
  Inositol 1-phosphate => myo-Inositol. Inositol 1-phosphate + H2O <=> myo-Inositol + Orthophosphate (R01185, EC 3.1.3.25). Catalysed by myo-inositol-1(or 4)-monophosphatase: TH3_04675, TH3_07065.
  myo-Inositol <=> 2,4,6/3,5-Pentahydroxycyclohexanone. myo-Inositol + NAD+ <=> 2,4,6/3,5-Pentahydroxycyclohexanone + NADH + H+ (R01183, EC 1.1.1.18). Catalysed by myo-inositol 2-dehydrogenase / D-chiro-inositol 1-dehydrogenase: TH3_14075.
  2,4,6/3,5-Pentahydroxycyclohexanone <=> 3D-3,5/4-Trihydroxycyclohexane-1,2-dione. 2,4,6/3,5-Pentahydroxycyclohexanone <=> 3D-3,5/4-Trihydroxycyclohexane-1,2-dione + H2O (R02782, EC 4.2.1.44). Catalysed by inosose dehydratase: TH3_14085.
  3D-3,5/4-Trihydroxycyclohexane-1,2-dione => 5-Deoxy-D-glucuronate. 3D-3,5/4-Trihydroxycyclohexane-1,2-dione + H2O <=> 5-Deoxy-D-glucuronate (R08603, EC 3.7.1.22). Catalysed by 3D-(3,5/4)-trihydroxycyclohexane-1,2-dione acylhydrolase (decyclizing): TH3_14090.
  5-Deoxy-D-glucuronate <=> 2-Deoxy-5-keto-D-gluconic acid (R08503, EC 5.3.1.30). Catalysed by 5-deoxy-glucuronate isomerase: TH3_14080.
  2-Deoxy-5-keto-D-gluconic acid => 2-Deoxy-5-keto-D-gluconic acid 6-phosphate. 2-Deoxy-5-keto-D-gluconic acid + ATP <=> 2-Deoxy-5-keto-D-gluconic acid 6-phosphate + ADP (R05661, EC 2.7.1.92). Catalysed by 5-dehydro-2-deoxygluconokinase: TH3_14095.
  3-Oxopropanoate => Acetyl-CoA. 3-Oxopropanoate + CoA + NAD+ <=> Acetyl-CoA + CO2 + NADH + H+ (R00705, EC 1.2.1.18, 1.2.1.27). Catalysed by malonate-semialdehyde dehydrogenase (acetylating) / methylmalonate-semialdehyde dehydrogenase: TH3_13800.
  3-Oxopropanoate => Acetyl-CoA. 3-Oxopropanoate + CoA + NADP+ <=> Acetyl-CoA + CO2 + NADPH + H+ (R00706, EC 1.2.1.18). Catalysed by malonate-semialdehyde dehydrogenase (acetylating) / methylmalonate-semialdehyde dehydrogenase: TH3_13800.
  Glycerone phosphate => D-Glyceraldehyde 3-phosphate. D-Glyceraldehyde 3-phosphate <=> Glycerone phosphate (R01015, EC 5.3.1.1). Catalysed by triosephosphate isomerase (TIM): TH3_10355.
  myo-Inositol 4-phosphate => myo-Inositol. myo-Inositol 4-phosphate + H2O <=> myo-Inositol + Orthophosphate (R01186, EC 3.1.3.25). Catalysed by myo-inositol-1(or 4)-monophosphatase: TH3_04675, TH3_07065.
  1D-chiro-Inositol <=> 1-Keto-D-chiro-inositol. 1D-chiro-Inositol + NAD+ <=> 1-Keto-D-chiro-inositol + NADH + H+ (R09951, EC 1.1.1.369). Catalysed by myo-inositol 2-dehydrogenase / D-chiro-inositol 1-dehydrogenase: TH3_14075.

The pathway described above: Inositol phosphate metabolism - Thalassospira xiamenensis
KEGG pathway txi00562
Class: Metabolism > Carbohydrate metabolism
